Purine biosynthesis in Pyruvatibacter mobilis CGMCC 1.15125

Genome GCF_012848855.1 (Alphaproteobacteria); 17 of 20 orthologous groups present.

- PurF, Glutamine phosphoribosylpyrophosphate amidotransferase (COG0034; EC 2.4.2.14): HG718_RS08340 (WP_160587603.1, 478 aa)
  5-phospho-beta-D-ribosylamine + L-glutamate + diphosphate = 5-phospho-alpha-D-ribose 1-diphosphate + L-glutamine + H2O
- PurD, Phosphoribosylamine-glycine ligase (COG0151; EC 6.3.4.13): HG718_RS10375 (WP_160588375.1, 425 aa)
  5-phospho-beta-D-ribosylamine + glycine + ATP = N(1)-(5-phospho-beta-D-ribosyl)glycinamide + ADP + phosphate + H(+)
- PurN, Folate-dependent phosphoribosylglycinamide formyltransferase (COG0299; EC 2.1.2.2): HG718_RS08175 (WP_160587492.1, 211 aa)
  N(1)-(5-phospho-beta-D-ribosyl)glycinamide + (6R)-10-formyltetrahydrofolate = N(2)-formyl-N(1)-(5-phospho-beta-D-ribosyl)glycinamide + (6S)-5,6,7,8-tetrahydrofolate + H(+)
- PurT, Formate-dependent phosphoribosylglycinamide formyltransferase (COG0027; EC 2.1.2.-): HG718_RS03485 (WP_160588618.1, 398 aa)
- PurU, Formyltetrahydrofolate hydrolase (COG0788; EC 3.5.1.10): HG718_RS08470 (WP_160587452.1, 286 aa)
  (6R)-10-formyltetrahydrofolate + H2O = (6S)-5,6,7,8-tetrahydrofolate + formate + H(+)
- PurL1, Phosphoribosylformylglycinamidine (FGAM) synthase, synthetase domain (COG0046; EC 6.3.5.3): HG718_RS04160 (WP_160588527.1, 755 aa)
  N(2)-formyl-N(1)-(5-phospho-beta-D-ribosyl)glycinamide + L-glutamine + ATP + H2O = 2-formamido-N(1)-(5-O-phospho-beta-D-ribosyl)acetamidine + L-glutamate + ADP + phosphate + H(+)
- PurL2, Phosphoribosylformylglycinamidine (FGAM) synthase, glutamine amidotransferase domain (COG0047; EC 6.3.5.3): HG718_RS04165 (WP_160588526.1, 229 aa)
  N(2)-formyl-N(1)-(5-phospho-beta-D-ribosyl)glycinamide + L-glutamine + ATP + H2O = 2-formamido-N(1)-(5-O-phospho-beta-D-ribosyl)acetamidine + L-glutamate + ADP + phosphate + H(+)
- PurS, Phosphoribosylformylglycinamidine (FGAM) synthase, PurS subunit (COG1828; EC 6.3.5.3): HG718_RS04170 (WP_160588525.1, 85 aa)
  N(2)-formyl-N(1)-(5-phospho-beta-D-ribosyl)glycinamide + L-glutamine + ATP + H2O = 2-formamido-N(1)-(5-O-phospho-beta-D-ribosyl)acetamidine + L-glutamate + ADP + phosphate + H(+)
- PurK, Phosphoribosylaminoimidazole carboxylase (NCAIR synthetase) (COG0026; EC 6.3.4.18): HG718_RS01830 (WP_160588773.1, 358 aa)
  5-amino-1-(5-phospho-beta-D-ribosyl)imidazole + hydrogencarbonate + ATP = 5-carboxyamino-1-(5-phospho-D-ribosyl)imidazole + ADP + phosphate + 2 H(+)
- PurE, Phosphoribosylcarboxyaminoimidazole (NCAIR) mutase (COG0041; EC 5.4.99.18): HG718_RS01835 (WP_170080176.1, 167 aa)
  5-carboxyamino-1-(5-phospho-D-ribosyl)imidazole + H(+) = 5-amino-1-(5-phospho-D-ribosyl)imidazole-4-carboxylate
- PurC, Phosphoribosylaminoimidazole-succinocarboxamide (SAICAR) synthase (COG0152; EC 6.3.2.6): HG718_RS04175 (WP_027839851.1, 255 aa)
  5-amino-1-(5-phospho-D-ribosyl)imidazole-4-carboxylate + L-aspartate + ATP = (2S)-2-[5-amino-1-(5-phospho-beta-D-ribosyl)imidazole-4-carboxamido]succinate + ADP + phosphate + 2 H(+)
- PurB, Adenylosuccinate lyase (COG0015; EC 4.3.2.2): HG718_RS04220 (WP_160588936.1, 432 aa)
  (1) N(6)-(1,2-dicarboxyethyl)-AMP = fumarate + AMP. (2) (2S)-2-[5-amino-1-(5-phospho-beta-D-ribosyl)imidazole-4-carboxamido]succinate = 5-amino-1-(5-phospho-beta-D-ribosyl)imidazole-4-carboxamide + fumarate
- PurH, Phosphoribosylaminoimidazolecarboxamide formyltransferase (AICAR transformylase) (COG0138; EC 2.1.2.3): HG718_RS14005 (WP_160587217.1, 537 aa)
  (6R)-10-formyltetrahydrofolate + 5-amino-1-(5-phospho-beta-D-ribosyl)imidazole-4-carboxamide = 5-formamido-1-(5-phospho-D-ribosyl)imidazole-4-carboxamide + (6S)-5,6,7,8-tetrahydrofolate
- PurA, Adenylosuccinate synthase (COG0104; EC 6.3.4.4): HG718_RS02130 (WP_160588731.1, 430 aa)
  IMP + L-aspartate + GTP = N(6)-(1,2-dicarboxyethyl)-AMP + GDP + phosphate + 2 H(+)
- GuaB, IMP dehydrogenase/GMP reductase (COG0516; EC 1.1.1.205): HG718_RS08430 (WP_027843282.1, 491 aa)
  IMP + NAD(+) + H2O = XMP + NADH + H(+)
- GuaA1, GMP synthase, glutamine amidotransferase domain (COG0518; EC 6.3.5.2): HG718_RS08420 (WP_160587460.1, 527 aa)
  XMP + L-glutamine + ATP + H2O = GMP + L-glutamate + AMP + diphosphate + 2 H(+)
- GuaA2, GMP synthase, PP-ATPase domain/subunit (COG0519; EC 6.3.5.2): HG718_RS08420 (WP_160587460.1, 527 aa)
  XMP + L-glutamine + ATP + H2O = GMP + L-glutamate + AMP + diphosphate + 2 H(+)
Not found in this genome: PurM (COG0150), PurP (COG1759), PurO (COG3363)
